Sulfur metabolism in Chionoecetes opilio

Class: Energy metabolism. Proteins placed by automatic annotation (unreviewed entries).

Other members. Genes: GWK47_010878 (A0A8J4Y6P4)
